LPS lipid A biosynthesis in Streptosporangium subroseum

Class: Bacterial outer membrane biogenesis. Proteins placed by automatic annotation (unreviewed entries).

Member: glucosamine-1-phosphate N-acetyltransferase (EC 2.3.1.157); UDP-N-acetylglucosamine diphosphorylase (EC 2.7.7.23). Genes: glmU (SAMN05216276_108220, A0A239P273)
  alpha-D-glucosamine 1-phosphate + acetyl-CoA = N-acetyl-alpha-D-glucosamine 1-phosphate + CoA + H(+) [RHEA:13725]
  N-acetyl-alpha-D-glucosamine 1-phosphate + UTP + H(+) = UDP-N-acetyl-alpha-D-glucosamine + diphosphate [RHEA:13509]
